Phenylalanine metabolism - Hymenobacter aerilatus
KEGG pathway haei00360
Organism: Hymenobacter aerilatus (Prokaryotes > Bacteria > Bacteroidota > Hymenobacter)
Projected from a reference pathway through KEGG orthologs, so not all of it need apply to this organism.
Class: Metabolism > Amino acid metabolism

Phenylacetate degradation, phenylaxetate => acetyl-CoA/succinyl-CoA (module M00878, partly present)
1. Phenylacetic acid => Phenylacetyl-CoA. Reaction R02539. No gene is listed for this step.
2. Phenylacetyl-CoA => 2-(1,2-Epoxy-1,2-dihydrophenyl)acetyl-CoA. Phenylacetyl-CoA + Oxygen + NADPH + H+ <=> 2-(1,2-Epoxy-1,2-dihydrophenyl)acetyl-CoA + H2O + NADP+ (R09838, EC 1.14.13.149). Catalysed by ring-1,2-phenylacetyl-CoA epoxidase subunit PaaA: paaA (MUN82_05675); ring-1,2-phenylacetyl-CoA epoxidase subunit PaaB: paaB (MUN82_05670); ring-1,2-phenylacetyl-CoA epoxidase subunit PaaC: paaC (MUN82_05665); ring-1,2-phenylacetyl-CoA epoxidase subunit PaaD: paaJ (MUN82_05660); ring-1,2-phenylacetyl-CoA epoxidase subunit PaaE: MUN82_04170, paaK (MUN82_05680).
3. 2-(1,2-Epoxy-1,2-dihydrophenyl)acetyl-CoA <=> 2-Oxepin-2(3H)-ylideneacetyl-CoA (R09837, EC 5.3.3.18). Catalysed by 2-(1,2-epoxy-1,2-dihydrophenyl)acetyl-CoA isomerase: MUN82_05655.
4. 2-Oxepin-2(3H)-ylideneacetyl-CoA => 3-Oxo-5,6-dehydrosuberyl-CoA semialdehyde. 2-Oxepin-2(3H)-ylideneacetyl-CoA + H2O <=> 3-Oxo-5,6-dehydrosuberyl-CoA semialdehyde (R09836, EC 3.3.2.12). Catalysed by oxepin-CoA hydrolase / 3-oxo-5,6-dehydrosuberyl-CoA semialdehyde dehydrogenase: paaZ (MUN82_05645).
5. 3-Oxo-5,6-dehydrosuberyl-CoA semialdehyde => 3-Oxo-5,6-dehydrosuberyl-CoA. 3-Oxo-5,6-dehydrosuberyl-CoA semialdehyde + NADP+ + H2O <=> 3-Oxo-5,6-dehydrosuberyl-CoA + NADPH + H+ (R09820, EC 1.2.1.91). Catalysed by oxepin-CoA hydrolase / 3-oxo-5,6-dehydrosuberyl-CoA semialdehyde dehydrogenase: paaZ.
6. 3-Oxo-5,6-dehydrosuberyl-CoA => 5-Carboxy-2-pentenoyl-CoA. 3-Oxo-5,6-dehydrosuberyl-CoA + CoA <=> 5-Carboxy-2-pentenoyl-CoA + Acetyl-CoA (R09839, EC 2.3.1.223). Catalysed by 2-(1,2-epoxy-1,2-dihydrophenyl)acetyl-CoA isomerase: MUN82_05655.
7. 5-Carboxy-2-pentenoyl-CoA => (3S)-3-Hydroxyadipyl-CoA. Reaction R06942. No gene is listed for this step.
8. (3S)-3-Hydroxyadipyl-CoA => 3-Oxoadipyl-CoA. (3S)-3-Hydroxyadipyl-CoA + NAD+ <=> 3-Oxoadipyl-CoA + NADH + H+ (R06941, EC 1.1.1.157). Catalysed by 3-hydroxybutyryl-CoA dehydrogenase: MUN82_05650, MUN82_07950.
9. 3-Oxoadipyl-CoA => Succinyl-CoA. Reaction R00829. No gene is listed for this step.

Further reactions
* Phenylpyruvate <=> L-Phenylalanine. L-Phenylalanine + 2-Oxoglutarate <=> Phenylpyruvate + L-Glutamate (R00694, EC 2.6.1.1, 2.6.1.9). Catalysed by aspartate aminotransferase: MUN82_11715, MUN82_14385, MUN82_02005, MUN82_08535; histidinol-phosphate aminotransferase: hisC (MUN82_07345).
* D-Phenylalanine => Phenylpyruvate. D-Phenylalanine + H2O + Quinone <=> Phenylpyruvate + Ammonia + Hydroquinone (R01374, EC 1.4.5.1). Catalysed by D-amino-acid dehydrogenase: MUN82_09895.
* 2-Phenylacetamide => Phenylacetic acid. 2-Phenylacetamide + H2O <=> Phenylacetic acid + Ammonia (R02540, EC 3.5.1.4). Catalysed by amidase: MUN82_10635.
* L-Phenylalanine => L-Tyrosine. Tetrahydrobiopterin + L-Phenylalanine + Oxygen <=> Dihydrobiopterin + L-Tyrosine + H2O (R01795, EC 1.14.16.1). Catalysed by phenylalanine-4-hydroxylase: MUN82_11095.
